Pathway: Nucleocytoplasmic transport - Dalotia coriaria (greenhouse rove beetle)
KEGG pathway dcor03013
Organism: Dalotia coriaria (greenhouse rove beetle) (Eukaryotes > Animals > Insects > Coleoptera)
Genes are placed on KEGG's reference pathway by orthology. The organism may not use every step.
Only part of this genome's gene assignments is listed here.
Class: Genetic Information Processing > Translation

[Genes]
  135796176: elongation factor 1-alpha-like [K03231]
  135797635: elongation factor 1-alpha [K03231]
  Ran (135804013): (RefSeq) GTP-binding nuclear protein Ran [K07936]
  lwr (135797719): ubiquitin-conjugating enzyme E2 I [K10577]
  Sumo (135794552): small ubiquitin-related modifier [K12160]
  tsu (135797877): RNA-binding protein 8A [K12876]
  mago (135801534): protein mago nashi [K12877]
  135794072: LOW QUALITY PROTEIN: THO complex subunit 3-like [K12880]
  Cbp80 (135791268): nuclear cap-binding protein subunit 1 [K12882]
  135798159: eukaryotic initiation factor 4A-III [K13025; EC 5.6.2.7]
  Sec13 (135798261): protein transport protein SEC13 [K14004]
  Ranbp21 (135791541): exportin-5 [K14289]
  emb (135803559): exportin-1 [K14290]
  Fs(2)Ket (135795354): importin subunit beta-1 [K14293]
  Rae1 (135798733): mRNA export factor [K14298]
  Upf1 (135800227): (RefSeq) regulator of nonsense transcripts 1 homolog [K14326; EC 5.6.2.5, 5.6.2.3]
  135790151: importin subunit alpha-6/7 [K15042]
  Pen (135801206): importin subunit alpha-1/8 [K15043]
  Cse1 (135798763): exportin-2 (importin alpha re-exporter) [K18423]
  Ranbp16 (135800406): exportin-7 [K18460]
  135802775: ATP-dependent RNA helicase DDX19/DBP5 [K18655; EC 5.6.2.7]
  Tnpo (135797640): transportin-1 [K18752]
  msk (135793199): importin-7 [K20223]
  Kap-alpha3 (135796709): importin subunit alpha-4/3 [K23583]
